Organism: Sciurus vulgaris. Proteins placed by automatic annotation (unreviewed entries).

Sub-pathway: D-glyceraldehyde 3-phosphate and beta-D-fructose 6-phosphate from D-ribose 5-phosphate and D-xylulose 5-phosphate (non-oxidative stage)
Step 2 of 3: transaldolase (EC 2.2.1.2). Genes: TALDO1 (A0A8D2CZG7)
  D-sedoheptulose 7-phosphate + D-glyceraldehyde 3-phosphate = D-erythrose 4-phosphate + beta-D-fructose 6-phosphate [RHEA:17053]

Sub-pathway: D-ribulose 5-phosphate from D-glucose 6-phosphate (oxidative stage)
Step 1 of 3: glucose-6-phosphate dehydrogenase (NADP(+)) (EC 1.1.1.49); glucose-6-phosphate dehydrogenase [NAD(P)(+)] (EC 1.1.1.363). Genes: G6PD (A0A8D2DAL8)
  D-glucose 6-phosphate + NADP(+) = 6-phospho-D-glucono-1,5-lactone + NADPH + H(+) [RHEA:15841]
Step 2 of 3: 6-phosphogluconolactonase (EC 3.1.1.31). Genes: PGLS (A0A8D2JSL4)
  6-phospho-D-glucono-1,5-lactone + H2O = 6-phospho-D-gluconate + H(+) [RHEA:12556]
Step 2 of 3: 6-phosphogluconolactonase (EC 3.1.1.31); glucose-6-phosphate dehydrogenase (NADP(+)) (EC 1.1.1.49); glucose-6-phosphate dehydrogenase [NAD(P)(+)] (EC 1.1.1.363); glucose 1-dehydrogenase [NAD(P)(+)] (EC 1.1.1.47). Genes: H6PD (A0A8D2AVR1)
  6-phospho-D-glucono-1,5-lactone + H2O = 6-phospho-D-gluconate + H(+) [RHEA:12556]
  D-glucose 6-phosphate + NADP(+) = 6-phospho-D-glucono-1,5-lactone + NADPH + H(+) [RHEA:15841]
  D-glucose 6-phosphate + NAD(+) = 6-phospho-D-glucono-1,5-lactone + NADH + H(+) [RHEA:38215]
  D-galactose 6-phosphate + NADP(+) = 6-phospho-D-galactono-1,5-lactone + NADPH + H(+) [RHEA:62072]
  D-glucose 6-sulfate + NADP(+) = 6-sulfo-D-glucono-1,5-lactone + NADPH + H(+) [RHEA:62080]
  D-glucosamine 6-phosphate + NADP(+) = 2-amino-2-deoxy-6-phospho-D-glucono-1,5-lactone + NADPH + 2 H(+) [RHEA:62088]
  2-deoxy-D-glucose 6-phosphate + NADP(+) = 2-deoxy-6-phospho-D-glucono-1,5-lactone + NADPH + H(+) [RHEA:62068]
  D-galactose 6-phosphate + NAD(+) = 6-phospho-D-galactono-1,5-lactone + NADH + H(+) [RHEA:62076]
  2-deoxy-D-glucose 6-phosphate + NAD(+) = 2-deoxy-6-phospho-D-glucono-1,5-lactone + NADH + H(+) [RHEA:62064]
  D-glucose + NAD(+) = D-glucono-1,5-lactone + NADH + H(+) [RHEA:14293]
  D-glucose + NADP(+) = D-glucono-1,5-lactone + NADPH + H(+) [RHEA:14405]
Step 2 of 3: 6-phosphogluconolactonase (EC 3.1.1.31); glucose-6-phosphate dehydrogenase (NADP(+)) (EC 1.1.1.49); glucose-6-phosphate dehydrogenase [NAD(P)(+)] (EC 1.1.1.363); glucose 1-dehydrogenase [NAD(P)(+)] (EC 1.1.1.47). Genes: H6PD (A0A8D2AR51)
  6-phospho-D-glucono-1,5-lactone + H2O = 6-phospho-D-gluconate + H(+) [RHEA:12556]
  D-glucose 6-phosphate + NADP(+) = 6-phospho-D-glucono-1,5-lactone + NADPH + H(+) [RHEA:15841]
  D-glucose 6-phosphate + NAD(+) = 6-phospho-D-glucono-1,5-lactone + NADH + H(+) [RHEA:38215]
  D-glucosamine 6-phosphate + NADP(+) = 2-amino-2-deoxy-6-phospho-D-glucono-1,5-lactone + NADPH + 2 H(+) [RHEA:62088]
  D-glucose + NAD(+) = D-glucono-1,5-lactone + NADH + H(+) [RHEA:14293]
  D-glucose + NADP(+) = D-glucono-1,5-lactone + NADPH + H(+) [RHEA:14405]
  D-glucose 6-sulfate + NADP(+) = 6-sulfo-D-glucono-1,5-lactone + NADPH + H(+) [RHEA:62080]
  2-deoxy-D-glucose 6-phosphate + NADP(+) = 2-deoxy-6-phospho-D-glucono-1,5-lactone + NADPH + H(+) [RHEA:62068]
  D-galactose 6-phosphate + NADP(+) = 6-phospho-D-galactono-1,5-lactone + NADPH + H(+) [RHEA:62072]
  2-deoxy-D-glucose 6-phosphate + NAD(+) = 2-deoxy-6-phospho-D-glucono-1,5-lactone + NADH + H(+) [RHEA:62064]
  D-galactose 6-phosphate + NAD(+) = 6-phospho-D-galactono-1,5-lactone + NADH + H(+) [RHEA:62076]
Step 3 of 3: phosphogluconate dehydrogenase (NADP(+)-dependent, decarboxylating) (EC 1.1.1.44). Genes: PGD (A0A8D2AXH8)
  6-phospho-D-gluconate + NADP(+) = D-ribulose 5-phosphate + CO2 + NADPH [RHEA:10116]

Not placed at a step:
Other members. Genes: RPIA (A0A8D2JP58)

Pathway: pentose phosphate pathway (carbohydrate degradation) in Sciurus vulgaris.
